Tetrahydrofolate interconversion in Rhodobacter capsulatus SB 1003

Class: One-carbon metabolism. Proteins placed by automatic annotation (unreviewed entries).

Member: glycine hydroxymethyltransferase (EC 2.1.2.1); D-alanine 2-hydroxymethyltransferase (EC 2.1.2.7). Genes: glyA (RCAP_rcc00438, D5AMR4)
  (6R)-5,10-methylene-5,6,7,8-tetrahydrofolate + glycine + H2O = (6S)-5,6,7,8-tetrahydrofolate + L-serine [RHEA:15481]
  (6R)-5,10-methylene-5,6,7,8-tetrahydrofolate + D-alanine + H2O = 2-methylserine + (6S)-5,6,7,8-tetrahydrofolate [RHEA:10064]
Member: methylenetetrahydrofolate reductase (NADH) (EC 1.5.1.54); methylenetetrahydrofolate reductase [NAD(P)H] (EC 1.5.1.20). Genes: metF (RCAP_rcc00490, D5AMW6)
  (6S)-5-methyl-5,6,7,8-tetrahydrofolate + NAD(+) = (6R)-5,10-methylene-5,6,7,8-tetrahydrofolate + NADH + H(+) [RHEA:19821]
Member: formate--tetrahydrofolate ligase (EC 6.3.4.3). Genes: fhs (RCAP_rcc03190, D5ARA9)
  (6S)-5,6,7,8-tetrahydrofolate + formate + ATP = (6R)-10-formyltetrahydrofolate + ADP + phosphate [RHEA:20221]
Member: methenyltetrahydrofolate cyclohydrolase (EC 3.5.4.9); methylenetetrahydrofolate dehydrogenase (NADP(+)) (EC 1.5.1.5). Genes: folD (RCAP_rcc03188, D5ARA7)
  (6R)-5,10-methenyltetrahydrofolate + H2O = (6R)-10-formyltetrahydrofolate + H(+) [RHEA:23700]
  (6R)-5,10-methylene-5,6,7,8-tetrahydrofolate + NADP(+) = (6R)-5,10-methenyltetrahydrofolate + NADPH [RHEA:22812]
